Tetrahydrofolate biosynthesis in Actinomycetospora succinea

Class: Cofactor biosynthesis. Proteins placed by automatic annotation (unreviewed entries).

Sub-pathway: 2-amino-4-hydroxy-6-hydroxymethyl-7,8-dihydropteridine diphosphate from 7,8-dihydroneopterin triphosphate
Step 3 of 4: dihydroneopterin aldolase (EC 4.1.2.25). Genes: EV188_102561 (A0A4R6VIG2)
  7,8-dihydroneopterin = 6-hydroxymethyl-7,8-dihydropterin + glycolaldehyde [RHEA:10540]
Step 4 of 4: 2-amino-4-hydroxy-6-hydroxymethyldihydropteridine diphosphokinase (EC 2.7.6.3). Genes: EV188_102560 (A0A4V3DAM8)
  6-hydroxymethyl-7,8-dihydropterin + ATP = (7,8-dihydropterin-6-yl)methyl diphosphate + AMP + H(+) [RHEA:11412]

Sub-pathway: 7,8-dihydrofolate from 2-amino-4-hydroxy-6-hydroxymethyl-7,8-dihydropteridine diphosphate and 4-aminobenzoate
Step 1 of 2: dihydropteroate synthase (EC 2.5.1.15). Genes: EV188_102562 (A0A4R6VLR3)
  (7,8-dihydropterin-6-yl)methyl diphosphate + 4-aminobenzoate = 7,8-dihydropteroate + diphosphate [RHEA:19949]

Not placed at a step:
Other members. Genes: EV188_104197 (A0A4R6V9C6)
